A KEGG organism pathway
Organism: Acidianus sulfidivorans (Prokaryotes > Archaea > Thermoproteota > Acidianus)
Projected from a reference pathway through KEGG orthologs, so not all of it need apply to this organism.

[Reaction sequence 1]
1) Acetyl-CoA <=> Acetoacetyl-CoA. 2 Acetyl-CoA <=> CoA + Acetoacetyl-CoA (R00238, EC 2.3.1.9). Catalysed by acetyl-CoA C-acetyltransferase: DFR86_09295, DFR86_04605, DFR86_01045, DFR86_01050, DFR86_03230, DFR86_00585.
2) Acetoacetyl-CoA + Acetyl-CoA => (S)-3-Hydroxy-3-methylglutaryl-CoA. (S)-3-Hydroxy-3-methylglutaryl-CoA + CoA <=> Acetyl-CoA + H2O + Acetoacetyl-CoA (R01978, EC 2.3.3.10). Catalysed by hydroxymethylglutaryl-CoA synthase: DFR86_09290.
3) (S)-3-Hydroxy-3-methylglutaryl-CoA => (R)-Mevalonate. (R)-Mevalonate + CoA + 2 NADP+ <=> (S)-3-Hydroxy-3-methylglutaryl-CoA + 2 NADPH + 2 H+ (R02082, EC 1.1.1.34). Catalysed by hydroxymethylglutaryl-CoA reductase (NADPH): hmgA (DFR86_09305).
4) (R)-Mevalonate => (R)-5-Phosphomevalonate. ATP + (R)-Mevalonate <=> ADP + (R)-5-Phosphomevalonate (R02245, EC 2.7.1.36). Catalysed by mevalonate kinase: mvk (DFR86_10000).
5) (R)-5-Phosphomevalonate => (R)-5-Diphosphomevalonate. ATP + (R)-5-Phosphomevalonate <=> ADP + (R)-5-Diphosphomevalonate (R03245, EC 2.7.4.2). Catalysed by phosphomevalonate kinase: DFR86_10165.
6) (R)-5-Diphosphomevalonate => Isopentenyl diphosphate. ATP + (R)-5-Diphosphomevalonate <=> ADP + Orthophosphate + Isopentenyl diphosphate + CO2 (R01121, EC 4.1.1.33). Catalysed by diphosphomevalonate decarboxylase: mvaD (DFR86_10160).
7) Isopentenyl diphosphate <=> Dimethylallyl diphosphate (R01123, EC 5.3.3.2). Catalysed by isopentenyl-diphosphate Delta-isomerase: DFR86_05740.

[Reaction sequence 2]
1) Dimethylallyl diphosphate + Isopentenyl diphosphate => Geranyl diphosphate. Dimethylallyl diphosphate + Isopentenyl diphosphate <=> Diphosphate + Geranyl diphosphate (R01658, EC 2.5.1.1). Catalysed by geranylgeranyl diphosphate synthase, type I: DFR86_05735.
2) Geranyl diphosphate + Isopentenyl diphosphate => trans,trans-Farnesyl diphosphate. Geranyl diphosphate + Isopentenyl diphosphate <=> Diphosphate + trans,trans-Farnesyl diphosphate (R02003, EC 2.5.1.10). Catalysed by geranylgeranyl diphosphate synthase, type I: DFR86_05735.
3) trans,trans-Farnesyl diphosphate + Isopentenyl diphosphate => Geranylgeranyl diphosphate. trans,trans-Farnesyl diphosphate + Isopentenyl diphosphate <=> Diphosphate + Geranylgeranyl diphosphate (R02061, EC 2.5.1.29). Catalysed by geranylgeranyl diphosphate synthase, type I: DFR86_05735.

[Reaction sequence 3 (genes listed for only part of it)]
1) Acetyl-CoA <=> Acetoacetyl-CoA. Reaction R00238 (DFR86_09295, DFR86_04605, DFR86_01045, DFR86_01050, DFR86_03230, DFR86_00585), as in step 1 of reaction sequence 1.
2) Acetoacetyl-CoA + Acetyl-CoA => (S)-3-Hydroxy-3-methylglutaryl-CoA. Reaction R01978 (DFR86_09290), as in step 2 of reaction sequence 1.
3) (S)-3-Hydroxy-3-methylglutaryl-CoA => (R)-Mevalonate. Reaction R02082 (hmgA), as in step 3 of reaction sequence 1.
4) (R)-Mevalonate => (R)-5-Phosphomevalonate. Reaction R02245 (mvk), as in step 4 of reaction sequence 1.
5) (R)-5-Phosphomevalonate => trans-Anhydromevalonate 5-phosphate. Reaction R12894. No gene is listed for this step.
6) trans-Anhydromevalonate 5-phosphate => Isopentenyl phosphate. trans-Anhydromevalonate 5-phosphate <=> Isopentenyl phosphate + CO2 (R12895, EC 4.1.1.126). Catalysed by flavin prenyltransferase: DFR86_05945.
7) From the product of step 3: (R)-Mevalonate => (R)-Mevalonate 3-phosphate. Reaction R10779. No gene is listed for this step.
8) (R)-Mevalonate 3-phosphate => (R)-Mevalonate 3,5-bisphosphate. Reaction R10780. No gene is listed for this step.
9) (R)-Mevalonate 3,5-bisphosphate => Isopentenyl phosphate. Reaction R10781. No gene is listed for this step.
10) Isopentenyl phosphate => Isopentenyl diphosphate. ATP + Isopentenyl phosphate <=> ADP + Isopentenyl diphosphate (R10093, EC 2.7.4.26). Catalysed by isopentenyl phosphate kinase: DFR86_05745.
11) Isopentenyl diphosphate <=> Dimethylallyl diphosphate. Reaction R01123 (DFR86_05740), as in step 7 of reaction sequence 1.

[Further reactions]
Geranylgeranyl diphosphate => all-trans-Hexaprenyl diphosphate. Geranylgeranyl diphosphate + 2 Isopentenyl diphosphate <=> all-trans-Hexaprenyl diphosphate + 2 Diphosphate (R09246, EC 2.5.1.82). Catalysed by hexaprenyl diphosphate synthase: DFR86_03380.
Geranylgeranyl diphosphate => tritrans,heptacis-Undecaprenyl diphosphate. Geranylgeranyl diphosphate + 7 Isopentenyl diphosphate <=> 7 Diphosphate + tritrans,heptacis-Undecaprenyl diphosphate (R09730, EC 2.5.1.89). Catalysed by tritrans,polycis-undecaprenyl-diphosphate synthase [geranylgeranyl-diphosphate specific]: uppS (DFR86_07315).

[Compounds on the reference map, across all species]
Pyruvate; Acetyl-CoA; D-Glyceraldehyde 3-phosphate; Isopentenyl diphosphate; Dimethylallyl diphosphate; Acetoacetyl-CoA; Geranyl diphosphate; Geranylgeranyl diphosphate; (S)-3-Hydroxy-3-methylglutaryl-CoA; (R)-Mevalonate; trans,trans-Farnesyl diphosphate; (R)-5-Phosphomevalonate; (2E,6E)-Farnesol; (R)-5-Diphosphomevalonate; all-trans-Hexaprenyl diphosphate; cis-1,4-Polyisoprene; 2-trans,6-trans-Farnesal; all-trans-Nonaprenyl diphosphate; all-trans-Octaprenyl diphosphate; all-trans-Heptaprenyl diphosphate; Protein C-terminal S-farnesyl-L-cysteine; di-trans,poly-cis-Undecaprenyl diphosphate; Protein C-terminal S-farnesyl-L-cysteine methyl ester; Phytyl diphosphate; ditrans,polycis-Polyprenyl diphosphate; Polyprenol; 2-C-Methyl-D-erythritol 4-phosphate; 4-(Cytidine 5'-diphospho)-2-C-methyl-D-erythritol; 2-Phospho-4-(cytidine 5'-diphospho)-2-C-methyl-D-erythritol; 1-Deoxy-D-xylulose 5-phosphate; 2-C-Methyl-D-erythritol 2,4-cyclodiphosphate; 1-Hydroxy-2-methyl-2-butenyl 4-diphosphate; Isoprene; 2-cis,6-trans-Farnesyl diphosphate; all-trans-Decaprenyl diphosphate; trans,octacis-Decaprenyl diphosphate; Farnesylcysteine; 2-cis,6-cis-Farnesyl diphosphate; tritrans,heptacis-Undecaprenyl diphosphate; trans,polycis-Polyprenyl diphosphate; S-Farnesyl protein; trans,trans-Farnesyl phosphate; Isopentenyl phosphate; (R)-Mevalonate 3-phosphate; (R)-Mevalonate 3,5-bisphosphate; trans-Anhydromevalonate 5-phosphate

The pathway described above: Terpenoid backbone biosynthesis - Acidianus sulfidivorans
KEGG pathway asul00900
Class: Metabolism > Metabolism of terpenoids and polyketides

Terpenoids, also known as isoprenoids, are a large class of natural products consisting of isoprene (C5) units. There are two biosynthetic pathways, the mevalonate pathway and the non-mevalonate pathway or the MEP/DOXP pathway, for the terpenoid building blocks: isopentenyl diphosphate (IPP) and dimethylallyl diphosphate (DMAPP). The action of prenyltransferases then generates higher-order building blocks: geranyl diphosphate (GPP), farsenyl diphosphate (FPP), and geranylgeranyl diphosphate (GGPP), which are the precursors of monoterpenoids (C10), sesquiterpenoids (C15), and diterpenoids (C20), respectively. Condensation of these building blocks gives rise to the precursors of sterols (C30) and carotenoids (C40). The MEP/DOXP pathway is absent in higher animals and fungi, but in green plants the MEP/DOXP and mevalonate pathways co-exist in separate cellular compartments. The MEP/DOXP pathway, operating in the plastids, is responsible for the formation of essential oil monoterpenes and linalyl acetate, some sesquiterpenes, diterpenes, and carotenoids and phytol. The mevalonate pathway, operating in the cytosol, gives rise to triterpenes, sterols, and most sesquiterpenes.

[Modules complete in this genome]
C10-C20 isoprenoid biosynthesis, bacteria (M00364)
C10-C20 isoprenoid biosynthesis, archaea (M00365)
C5 isoprenoid biosynthesis, mevalonate pathway (M00095)

[Related pathways]
Glycolysis / Gluconeogenesis; Ubiquinone and other terpenoid-quinone biosynthesis; Cysteine and methionine metabolism; Carotenoid biosynthesis
